Pathway: acetylcholine signaling pathway via nicotinic acetylcholine receptor
Species: Chinchilla lanigera
Database: Rat Genome Database Pathway Ontology annotations
Description: Activation of the pentameric ionotropic nicotinic acetylcholine receptor leads to membrane depolarization and subsequent excitatory transmission. A salient feature of presynaptic signaling is promoting the release of various neurotransmitters depending on the neuron expressing the receptors.
Identifier: PW:0000842
Parent terms: is a acetylcholine signaling pathway
Evidence codes: ISO sequence orthology

Genes annotated directly (25):
- Rapsn (receptor associated protein of the synapse): ISO PMID:23032192
- Agrn (agrin): ISO PMID:23032192
- Chrna6 (cholinergic receptor nicotinic alpha 6 subunit): ISO PMID:19126755
- Chrna5 (cholinergic receptor nicotinic alpha 5 subunit): ISO PMID:19126755
- Chrnb4 (cholinergic receptor nicotinic beta 4 subunit): ISO PMID:19126755
- Slc5a7 (solute carrier family 5 member 7): ISO PMID:23677775
- Musk (muscle associated receptor tyrosine kinase): ISO PMID:23032192
- Chrna7 (cholinergic receptor nicotinic alpha 7 subunit): ISO PMID:19126755
- Ache (acetylcholinesterase (Cartwright blood group)): ISO PMID:17786266
- Lrp4 (LDL receptor related protein 4): ISO PMID:23032192
- Chrnb3 (cholinergic receptor nicotinic beta 3 subunit): ISO PMID:19126755
- Dok7 (docking protein 7): ISO PMID:23032192
- Slc18a3 (solute carrier family 18 member A3): ISO PMID:23677775
- Chrnb1 (cholinergic receptor nicotinic beta 1 subunit): ISO PMID:19126755; ISO PMID:23032192
- Chrnb2 (cholinergic receptor nicotinic beta 2 subunit): ISO PMID:19126755
- Chrna1 (cholinergic receptor nicotinic alpha 1 subunit): ISO PMID:19126755; ISO PMID:23032192
- Chrnd (cholinergic receptor nicotinic delta subunit): ISO PMID:19126755; ISO PMID:23032192
- Chrna10 (cholinergic receptor nicotinic alpha 10 subunit): ISO PMID:19126755
- Chrna2 (cholinergic receptor nicotinic alpha 2 subunit): ISO PMID:19126755
- Chrne (cholinergic receptor nicotinic epsilon subunit): ISO PMID:19126755; ISO PMID:23032192
- Chrna4 (cholinergic receptor nicotinic alpha 4 subunit): ISO PMID:19126755
- Chrna9 (cholinergic receptor nicotinic alpha 9 subunit): ISO PMID:19126755
- Chrng (cholinergic receptor nicotinic gamma subunit): ISO PMID:19126755; ISO PMID:23032192
- Chrna3 (cholinergic receptor nicotinic alpha 3 subunit): ISO PMID:19126755
- Chat (choline O-acetyltransferase): ISO PMID:23677775
